Citrate cycle (TCA cycle) in Dialister sp. UBA1703 (metagenomic species pangenome msp_1153)
Subsystem of Gut microbiome atlas model msp_1153, a genome-scale metabolic model of Dialister sp. UBA1703 (metagenomic species pangenome msp_1153). It holds 7 reactions.
The model file names no subsystems; reactions are grouped by the subsystem or pathway that their identifiers have in BiGG, VMH, KEGG or MetaCyc, so a group may be only a fragment of its pathway.

reaction | equation | compartment | EC | gene rule | PMID
rxn00250: Pyruvate:carbon-dioxide ligase (ADP-forming) | ATP + Pyruvate + H2CO3 <=> ADP + Phosphate + Oxaloacetate + H+ | cytosol | 6.4.1.1 | - | -
rxn00285: Succinate:CoA ligase (ADP-forming) | ATP + CoA + Succinate <=> ADP + Phosphate + Succinyl-CoA | cytosol | 6.2.1.4, 6.2.1.5 | - | -
rxn00799: (S)-Malate hydro-lyase | L-Malate <=> H2O + Fumarate | cytosol | 4.2.1.2 | - | -
rxn06109: Succinate:ubiquinone oxidoreductase | Succinate + Q <=> Fumarate + QH2 | cytosol | 1.3.5.1 | - | -
rxn00974: citrate hydro-lyase | Citrate <=> H2O + cis-Aconitate | cytosol | 4.2.1.3, 4.2.1.4 | - | -
rxn01388: isocitrate hydro-lyase | Isocitrate <=> H2O + cis-Aconitate | cytosol | 4.2.1.3 | - | -
rxn14048: 2-oxoglutarate:ferredoxin oxidoreductase (decarboxylating) | CoA + 2-Oxoglutarate + 2 Oxidizedferredoxin => CO2 + 2 H+ + Succinyl-CoA + 2 Reducedferredoxin | cytosol | 1.2.7.3 | - | -